Lysine metabolism in Idiomarina planktonica CGMCC 1 12458
Subsystem of EMBL GEMs Idiomarina planktonica CGMCC 1 12458, a genome-scale metabolic model of Idiomarina planktonica CGMCC 1 12458. It holds 6 reactions and 4 genes.
The model file names no subsystems; reactions are grouped by the subsystem or pathway that their identifiers have in BiGG, VMH, KEGG or MetaCyc, so a group may be only a fragment of its pathway.

1. Lysine oxygenase (LYSMO), EC 1.13.12.2
   L-Lysine + O2 → CO2 + H+ + H2O + 5-Aminopentanamide  (cytosol)

2. APENTAMAH, EC 3.5.1.30
   H2O + 5-Aminopentanamide → 5-Aminopentanoate + Ammonia  (cytosol)

3. 5-aminopentanoate:2-oxoglutarate aminotransferase (APTNAT), EC 2.6.1.48
   2-Oxoglutarate + 5-Aminopentanoate ⇌ L-Glutamate + 5-Oxopentanoate  (cytosol)

4. Glutarate-semialdehyde:NAD+ oxidoreductase (OXPTNDH), EC 1.2.1.20
   H2O + NAD+ + 5-Oxopentanoate → 2 H+ + NADH + Glutarate  (cytosol)
   Genes: WP_086434943.1 or WP_086435588.1

5. Glutaryl-CoA synthetase (GLCOAS), EC 6.2.1.6
   ATP + CoA + Glutarate → ADP + Phosphate + Glutaryl-CoA  (cytosol)
   Genes: WP_086434522.1

6. Glutaryl-CoA dehydrogenase (citosol) (GLUTCOADHc), EC 1.3.99.7
   FAD + H+ + Glutaryl-CoA → Crotonoyl-CoA + CO2 + FADH2  (cytosol)
   Genes: WP_086433947.1

Genes: WP_086434522.1, WP_086433947.1, WP_086434943.1, WP_086435588.1